Organism: Rattus norvegicus (translated from human by orthology)

Regulation collected from pathway and interaction resources:
Sp1 (Transcription factor Sp1) induces transcription of [this gene product] [DoRothEA-A, ExTRI, GEREDB, HTRI, HTRIdb, NTNU.Curated, TRRUST, DoRothEA confidence A; PMID 20180024]
Sp3 induces transcription of [this gene product] [ExTRI, GEREDB, HTRI, HTRIdb, NTNU.Curated, DoRothEA confidence D; PMID 20180024]
Binding partners, no direction known: Cenpt [BioGRID, HINT, IntAct; PMID 25775162, 19533040, 22304917, 33961781, 35420891, 35525244, 36085283]

Target: Cenpw
Identifier: A1L1L1
Protein name: Centromere protein W